Lipoprotein biosynthesis (N-acyl transfer) in Acetobacter ascendens

Class: Protein modification. Proteins placed by automatic annotation (unreviewed entries).

Member: apolipoprotein N-acyltransferase (EC 2.3.1.269). Genes: lnt (A4S02_11075, A0A1D8QY03)
  N-terminal S-1,2-diacyl-sn-glyceryl-L-cysteinyl-[lipoprotein] + a glycerophospholipid = N-acyl-S-1,2-diacyl-sn-glyceryl-L-cysteinyl-[lipoprotein] + a 2-acyl-sn-glycero-3-phospholipid + H(+) [RHEA:48228]
